EMBL GEMs Fibrobacter succinogenes subsp succinogenes S85: Purine metabolism
Organism: Fibrobacter succinogenes subsp succinogenes S85
3 reactions and 2 genes.
The model file names no subsystems; reactions are grouped by the subsystem or pathway that their identifiers have in BiGG, VMH, KEGG or MetaCyc, so a group may be only a fragment of its pathway.

1. Deoxyadenosine kinase, EC 2.7.1.76
   ATP + Deoxyadenosine => ADP + DAMP + H+  (cytosol)

2. Deoxyguanosine kinase, EC 2.7.1.113, 2.7.1.145, 2.7.1.74
   ATP + Deoxyguanosine => ADP + DGMP + H+  (cytosol)
   Genes: WP_015732301.1

3. Nucleoside diphosphate kinase  ATPIDP, EC 2.7.4.6
   ATP + IDP => ADP + ITP  (cytosol)
   Genes: WP_014547101.1